Organism: Natranaerovirga hydrolytica. Proteins placed by automatic annotation (unreviewed entries).

Member: purine-nucleoside phosphorylase (EC 2.4.2.1). Genes: EDC19_2858 (A0A4R1M7H9), EDC19_0372 (A0A4R1MZD3)
  a purine 2'-deoxy-D-ribonucleoside + phosphate = a purine nucleobase + 2-deoxy-alpha-D-ribose 1-phosphate [RHEA:36431]

Pathway: purine nucleoside salvage (purine metabolism) in Natranaerovirga hydrolytica.
